A KEGG organism pathway
Organism: Puma concolor (puma) (Eukaryotes > Animals > Mammals > Carnivora)
The steps and any description are KEGG's general ones. This genome's genes are matched to them by orthology.

Interactions and regulation (reference wiring, genes placed by orthology):
  Key: -> activation, -| inhibition, => induced expression, =| repressed expression, --- binding, -+- dissociation, ..> indirect effect, -/- lost interaction, ... state change.
  TLR2 -> MYD88
  MYD88 -> IRAK4/IRAK1
  IRAK4/IRAK1 -> TAB1/TAB2
  NFKB1/RELA -+- NFKBIB/NFKBIA/NFKBIE
  NFKB1/RELA => TNF; IL6
  FAS -> FADD
  FADD -> CASP8
  CASP8 -> CASP3; BID
  BID -> BAK1
  BAK1 -> CYCS/112870556 [CYC]/112866368 [CYC] (indirect effect)
  CYCS/112870556 [CYC]/112866368 [CYC] -> APAF1
  APAF1 -> CASP9
  CASP9 -> CASP3
  EIF2AK2 -> FADD
  RIGI -> MAVS
  MAVS -> the complex of TRAF6 + MAP3K7 + TAB1/TAB2; TRAF3
  the complex of TRAF6 + MAP3K7 + TAB1/TAB2 -> CHUK/IKBKB/IKBKG (phosphorylation)
  CHUK/IKBKB/IKBKG phosphorylates NFKBIB/NFKBIA/NFKBIE
  TRAF3 -> the complex of TBK1 + IKBKE
  the complex of TBK1 + IKBKE -> IRF7; IRF3 (phosphorylation)
  IRF3 => 112849322 [IFNA]/112857196 [IFNA]; IFNB1
  IRF7 => 112849322 [IFNA]/112857196 [IFNA]; IFNB1
  IFNB1/112849322 [IFNA]/112857196 [IFNA] -> IFNAR1/IFNAR2
  IFNAR1/IFNAR2 -> JAK1; TYK2
  JAK1 -> the complex of STAT1 + STAT2 + IRF9
  the complex of STAT1 + STAT2 + IRF9 => EIF2AK2; OAS1/OAS2/OAS3; IRF7; CXCL10; ISG15
  TYK2 -> the complex of STAT1 + STAT2 + IRF9
  the complex of TAP1/TAP2 + TAPBP --- the complex of PDIA3 + CALR
  the complex of PDIA3 + CALR --- 112861479 [MHC1] group (112861479 [MHC1], 112853671 [MHC1], 112853699 [MHC1], 112853701 [MHC1], 112853765 [MHC1], 112853766 [MHC1], 112853799 [MHC1])
  112861479 [MHC1] group --- B2M
  the complex of SIN3A + SAP30/SAP30L + CIRSR + HDAC1/HDAC2 -| RBPJL/RBPJ
  RBPJL/RBPJ => RUNX3; MYC
  USP7 -> TP53
  TP53 => CDKN1A; GADD45A; BAK1; DDB2; POLK
  TRAF3/TRAF5 -> PIK3CB group (PIK3CB, PIK3CA, PIK3CD, PIK3R1, PIK3R3); MAP3K14 (indirect effect)
  MAP3K14 -> CHUK (phosphorylation)
  CHUK -> RELB/NFKB2 (phosphorylation)
  RELB/NFKB2 => ENTPD3/ENTPD1/ENTPD8; CD40; CD44; ITGAL; CD58; ICAM1; VIM; TNFAIP3; BCL2
  PIK3CB group -> Phosphatidylinositol-3,4,5-trisphosphate
  Phosphatidylinositol-3,4,5-trisphosphate -> AKT3/AKT2
  NFKB1/RELA => ENTPD3/ENTPD1/ENTPD8; CD40; CD44; ITGAL; CD58; ICAM1; VIM; TNFAIP3; BCL2
  MDM2 -| TP53 (ubiquitination)
  MAP3K7 -> CHUK/IKBKB/IKBKG; MAP2K4 (phosphorylation)
  MAP2K4 -> MAPK10/MAPK8/MAPK9 (phosphorylation)
  MAPK10/MAPK8/MAPK9 -> JUN (phosphorylation)
  JUN => ENTPD3/ENTPD1/ENTPD8; CD40; CD44; ITGAL; CD58; ICAM1; VIM; TNFAIP3; BCL2
  the complex of TRAF2 + RIPK1 -> MAP2K3/MAP2K6
  MAP2K3/MAP2K6 -> MAPK13/MAPK14/MAPK12 (phosphorylation)
  MAPK13/MAPK14/MAPK12 -> JUN (phosphorylation)
  NEDD4 -| LYN; SYK (ubiquitination)
  SYK -> PIK3CB group
  PIK3CB group -> RAC1
  LYN -> PIK3CB group
  JAK3 -> the complex of STAT1 + STAT3
  SKP2 -| CDKN1B (ubiquitination)
  CDKN1B -| the complex of CDK4/CDK6 + CCND2/CCND3; the complex of CDK2 + CCNA2 group (CCNA2, CCNA1, CCNE1, CCNE2)
  the complex of CDK2 + CCNA2 group phosphorylates RB1
  RB1 -+- E2F1/E2F2/E2F3
  the complex of CDK4/CDK6 + CCND2/CCND3 phosphorylates RB1
  CDKN1A -| the complex of CDK4/CDK6 + CCND2/CCND3; the complex of CDK2 + CCNA2 group
  SKP2 -> RB1 (ubiquitination)
  LYN -> the complex of BTK + BLNK
  LYN -> LYN (indirect effect)
  the complex of BTK + BLNK -> PLCG2
  PLCG2 -> D-myo-Inositol 1,4,5-trisphosphate
  SYK -> the complex of BTK + BLNK
  SYK -> SYK (indirect effect)

Genes:
  CD19 (112856966): B-lymphocyte antigen CD19 [K06465]
  112862042: HLA class II histocompatibility antigen, DO alpha chain [K06752]
  112862071: HLA class II histocompatibility antigen, DM beta chain [K06752]
  112862094: HLA class II histocompatibility antigen, DM alpha chain [K06752]
  112862131: HLA class II histocompatibility antigen, DP beta 1 chain [K06752]
  112862364: HLA class II histocompatibility antigen, DO beta chain-like [K06752]
  112862858: LOW QUALITY PROTEIN: HLA class II histocompatibility antigen, DP alpha 1 chain-like [K06752]
  112862859: LOW QUALITY PROTEIN: HLA class II histocompatibility antigen, DRB1-10 beta chain-like [K06752]
  112862863: HLA class II histocompatibility antigen, DR alpha chain [K06752]
  TLR2 (112858853): toll-like receptor 2 [K10159]
  MYD88 (112850482): myeloid differentiation primary response protein MyD88 [K04729]
  IRAK4 (112867801): interleukin-1 receptor-associated kinase 4 isoform X1 [K04733; EC 2.7.11.1]
  IRAK1 (112870846): interleukin-1 receptor-associated kinase 1 isoform X1 [K04730; EC 2.7.11.1]
  TRAF6 (112865434): TNF receptor-associated factor 6 [K03175; EC 2.3.2.27]
  TAB1 (112863443): LOW QUALITY PROTEIN: TGF-beta-activated kinase 1 and MAP3K7-binding protein 1 [K04403]
  TAB2 (112862397): TGF-beta-activated kinase 1 and MAP3K7-binding protein 2 [K04404]
  MAP3K7 (112861992): mitogen-activated protein kinase kinase kinase 7 isoform X1 [K04427; EC 2.7.11.25]
  CHUK (112854253): inhibitor of nuclear factor kappa-B kinase subunit alpha [K04467; EC 2.7.11.10]
  IKBKB (112858003): inhibitor of nuclear factor kappa-B kinase subunit beta [K07209; EC 2.7.11.10]
  IKBKG (112871176): NF-kappa-B essential modulator isoform X1 [K07210]
  NFKBIA (112855073): NF-kappa-B inhibitor alpha [K04734]
  NFKB1 (112858048): nuclear factor NF-kappa-B p105 subunit isoform X1 [K02580]
  RELA (112851941): transcription factor p65 [K04735]
  TNF (112853630): tumor necrosis factor [K03156]
  IL6 (112866659): interleukin-6 [K05405]
  RIGI (112864196): probable ATP-dependent RNA helicase DDX58 [K12646; EC 5.6.2.6]
  MAVS (112869235): mitochondrial antiviral-signaling protein isoform X1 [K12648]
  TRAF3 (112855336): TNF receptor-associated factor 3 isoform X1 [K03174]
  TBK1 (112863806): serine/threonine-protein kinase TBK1 [K05410; EC 2.7.11.10]
  IKBKE (112857735): inhibitor of nuclear factor kappa-B kinase subunit epsilon [K07211; EC 2.7.11.10]
  IRF7 (112852158): interferon regulatory factor 7 [K09447]
  IRF3 (112851074): LOW QUALITY PROTEIN: interferon regulatory factor 3 [K05411]
  112849322: interferon alpha-2-like [K05414]
  112857196: interferon beta-like [K05414]
  IFNB1 (112849621): interferon beta [K05415]
  IFNAR1 (112849641): interferon alpha/beta receptor 1 [K05130]
  IFNAR2 (112849290): interferon alpha/beta receptor 2 [K05131]
  JAK1 (112871857): tyrosine-protein kinase JAK1 [K11217; EC 2.7.10.2]
  TYK2 (112852708): non-receptor tyrosine-protein kinase TYK2 [K11219; EC 2.7.10.2]
  STAT1 (112869860): signal transducer and activator of transcription 1-alpha/beta isoform X1 [K11220]
  STAT2 (112863559): signal transducer and activator of transcription 2 isoform X1 [K11221]
  IRF9 (112855980): interferon regulatory factor 9 [K04693]
  EIF2AK2 (112864251): interferon-induced, double-stranded RNA-activated protein kinase [K16195; EC 2.7.11.1]
  OAS1 (112870096): 2'-5'-oligoadenylate synthase 1 [K14216; EC 2.7.7.84]
  OAS2 (112870260): 2'-5'-oligoadenylate synthase 2 [K14216; EC 2.7.7.84]
  OAS3 (112870493): 2'-5'-oligoadenylate synthase 3 [K14216; EC 2.7.7.84]
  CXCL10 (112858437): C-X-C motif chemokine 10 [K12671]
  ISG15 (112848661): ubiquitin-like protein ISG15 [K12159]
  FAS (112851504): tumor necrosis factor receptor superfamily member 6 [K04390]
  FADD (112851989): FAS-associated death domain protein [K02373]
  CASP8 (112871959): caspase-8 [K04398; EC 3.4.22.61]
  BID (112867264): BH3-interacting domain death agonist [K04726]
  BCL2L11 (112864201): bcl-2-like protein 11 [K16341]
  BCL2 (112868295): LOW QUALITY PROTEIN: apoptosis regulator Bcl-2 [K02161]
  BAK1 (112861960): bcl-2 homologous antagonist/killer [K14021]
  112870556: cytochrome c [K08738]
  112866368: cytochrome c [K08738]
  CYCS (112866541): cytochrome c [K08738]
  APAF1 (112863492): apoptotic protease-activating factor 1 [K02084]
  CASP9 (112861739): caspase-9 [K04399; EC 3.4.22.62]
  CASP3 (112870035): caspase-3 isoform X1 [K02187; EC 3.4.22.56]
  CD3E (112865851): T-cell surface glycoprotein CD3 epsilon chain [K06451]
  CD3G (112865849): LOW QUALITY PROTEIN: T-cell surface glycoprotein CD3 gamma chain [K06452]
  CD3D (112865955): T-cell surface glycoprotein CD3 delta chain isoform X1 [K06450]
  CD247 (112863153): LOW QUALITY PROTEIN: T-cell surface glycoprotein CD3 zeta chain [K06453]
  PSMC2 (112866304): 26S proteasome regulatory subunit 7 [K03061]
  PSMC1 (112856402): 26S proteasome regulatory subunit 4 [K03062]
  PSMC4 (112850709): 26S proteasome regulatory subunit 6B isoform X1 [K03063]
  PSMC6 (112856484): 26S proteasome regulatory subunit 10B isoform X1 [K03064]
  PSMC3 (112865190): 26S proteasome regulatory subunit 6A [K03065]
  PSMC5 (112864552): 26S proteasome regulatory subunit 8 isoform X1 [K03066]
  PSMD2 (112850215): 26S proteasome non-ATPase regulatory subunit 2 isoform X1 [K03028]
  PSMD1 (112872149): 26S proteasome non-ATPase regulatory subunit 1 [K03032]
  PSMD3 (112854113): 26S proteasome non-ATPase regulatory subunit 3 [K03033]
  PSMD12 (112864467): 26S proteasome non-ATPase regulatory subunit 12 [K03035]
  PSMD11 (112852693): 26S proteasome non-ATPase regulatory subunit 11 [K03036]
  PSMD6 (112852521): 26S proteasome non-ATPase regulatory subunit 6 isoform X1 [K03037]
  PSMD7 (112857328): 26S proteasome non-ATPase regulatory subunit 7 [K03038]
  PSMD13 (112851991): 26S proteasome non-ATPase regulatory subunit 13 [K03039]
  PSMD4 (112871860): 26S proteasome non-ATPase regulatory subunit 4 [K03029]
  PSMD14 (112870755): 26S proteasome non-ATPase regulatory subunit 14 [K03030]
  PSMD8 (112851286): 26S proteasome non-ATPase regulatory subunit 8 [K03031]
  SEM1 (112862736): 26S proteasome complex subunit SEM1 [K10881]
  TAP1 (112862344): antigen peptide transporter 1 [K05653; EC 7.4.2.14]
  TAP2 (112862082): LOW QUALITY PROTEIN: antigen peptide transporter 2 [K05654; EC 7.4.2.14]
  TAPBP (112862480): tapasin [K08058]
  PDIA3 (112854989): protein disulfide-isomerase A3 [K08056; EC 5.3.4.1]
  CALR (112852509): calreticulin [K08057]
  112861479: H-2 class I histocompatibility antigen, Q10 alpha chain-like [K06751]
  112853671: HLA class I histocompatibility antigen, A-11 alpha chain-like [K06751]
  112853699: class I histocompatibility antigen, Gogo-B*0101 alpha chain-like isoform X1 [K06751]
  112853701: HLA class I histocompatibility antigen, Cw-6 alpha chain-like [K06751]
  112853765: BOLA class I histocompatibility antigen, alpha chain BL3-7-like [K06751]
  112853766: HLA class I histocompatibility antigen, Cw-6 alpha chain-like [K06751]
  112853799: LOW QUALITY PROTEIN: class I histocompatibility antigen, Gogo-OKO alpha chain [K06751]
  B2M (112855325): beta-2-microglobulin [K08055]
  SNW1 (112855423): SNW domain-containing protein 1 [K06063]
  SIN3A (112855247): paired amphipathic helix protein Sin3a [K11644]
  HDAC1 (112868534): histone deacetylase 1 isoform X1 [K06067; EC 3.5.1.98]
  HDAC2 (112862527): histone deacetylase 2 [K06067; EC 3.5.1.98]
  SAP30 (112858888): histone deacetylase complex subunit SAP30 [K19202]
  SAP30L (112861246): histone deacetylase complex subunit SAP30L isoform X1 [K19202]
  CIRSR (112870670): corepressor interacting with RBPJ 1 [K06066]
  RBPJL (112869488): LOW QUALITY PROTEIN: recombining binding protein suppressor of hairless-like protein [K06053]
  RBPJ (112858599): recombining binding protein suppressor of hairless [K06053]
  RUNX3 (112862396): runt-related transcription factor 3 [K09279]
  MYC (112859511): myc proto-oncogene protein [K04377]
  USP7 (112853157): LOW QUALITY PROTEIN: ubiquitin carboxyl-terminal hydrolase 7 [K11838; EC 3.4.19.12]
  MDM2 (112863934): E3 ubiquitin-protein ligase Mdm2 isoform X1 [K06643; EC 2.3.2.27]
  TP53 (112856999): LOW QUALITY PROTEIN: cellular tumor antigen p53 [K04451]
  CDKN1A (112862831): cyclin-dependent kinase inhibitor 1 [K06625]
  GADD45A (112867941): growth arrest and DNA damage-inducible protein GADD45 alpha isoform X1 [K04402]
  DDB2 (112866046): DNA damage-binding protein 2 isoform X1 [K10140]
  POLK (112861098): DNA polymerase kappa [K03511; EC 2.7.7.7]
  TRAF5 (112857763): TNF receptor-associated factor 5 isoform X1 [K09849]
  PIK3CB (112849397): phosphatidylinositol 4,5-bisphosphate 3-kinase catalytic subunit beta isoform [K00922; EC 2.7.1.153]
  PIK3CA (112849524): phosphatidylinositol 4,5-bisphosphate 3-kinase catalytic subunit alpha isoform [K00922; EC 2.7.1.153]
  PIK3CD (112848856): phosphatidylinositol 4,5-bisphosphate 3-kinase catalytic subunit delta isoform [K00922; EC 2.7.1.153]
  PIK3R1 (112861619): phosphatidylinositol 3-kinase regulatory subunit alpha isoform X1 [K02649]
  PIK3R3 (112868847): phosphoinositide-3-kinase regulatory subunit alpha/beta/delta [K02649]
  AKT3 (112863208): RAC-gamma serine/threonine-protein kinase [K04456; EC 2.7.11.1]
  AKT2 (112851313): RAC-beta serine/threonine-protein kinase [K04456; EC 2.7.11.1]
  MAP3K14 (112854134): mitogen-activated protein kinase kinase kinase 14 [K04466; EC 2.7.11.25]
  RELB (112850717): transcription factor RelB [K09253]
  NFKB2 (112854307): nuclear factor NF-kappa-B p100 subunit [K04469]
  NFKBIB (112851076): NF-kappa-B inhibitor beta [K02581]
  NFKBIE (112862790): LOW QUALITY PROTEIN: NF-kappa-B inhibitor epsilon [K05872]
  MAP2K4 (112857039): dual specificity mitogen-activated protein kinase kinase 4 [K04430; EC 2.7.12.2]
  MAPK10 (112859092): mitogen-activated protein kinase 10 isoform X1 [K04440; EC 2.7.11.24]
  MAPK8 (112854846): mitogen-activated protein kinase 8 isoform X1 [K04440; EC 2.7.11.24]
  MAPK9 (112861322): mitogen-activated protein kinase 9 isoform X1 [K04440; EC 2.7.11.24]
  TRAF2 (112860577): TNF receptor-associated factor 2 [K03173; EC 2.3.2.27]
  RIPK1 (112853514): receptor-interacting serine/threonine-protein kinase 1 [K02861; EC 2.7.11.1]
  MAP2K3 (112857077): dual specificity mitogen-activated protein kinase kinase 3 [K04432; EC 2.7.12.2]
  MAP2K6 (112864599): dual specificity mitogen-activated protein kinase kinase 6 [K04433; EC 2.7.12.2]
  MAPK13 (112862836): mitogen-activated protein kinase 13 [K04441; EC 2.7.11.24]
  MAPK14 (112862837): mitogen-activated protein kinase 14 [K04441; EC 2.7.11.24]
  MAPK12 (112863384): mitogen-activated protein kinase 12 [K04441; EC 2.7.11.24]
  JUN (112872218): transcription factor AP-1 [K04448]
  ENTPD3 (112850063): ectonucleoside triphosphate diphosphohydrolase 3 [K01510; EC 3.6.1.5]
  ENTPD1 (112854532): ectonucleoside triphosphate diphosphohydrolase 1 [K01510; EC 3.6.1.5]
  ENTPD8 (112860798): ectonucleoside triphosphate diphosphohydrolase 8 [K01510; EC 3.6.1.5]
  CD40 (112869205): tumor necrosis factor receptor superfamily member 5 [K03160]
  CD44 (112866089): CD44 antigen isoform X1 [K06256]
  ITGAL (112856284): integrin alpha-L [K05718]
  CD58 (112872080): lymphocyte function-associated antigen 3 [K06492]
  ICAM1 (112852260): intercellular adhesion molecule 1 [K06490]
  VIM (112867379): vimentin [K07606]
  TNFAIP3 (112862294): tumor necrosis factor alpha-induced protein 3 [K11859; EC 3.4.19.12]
  JAK3 (112852387): LOW QUALITY PROTEIN: tyrosine-protein kinase JAK3 [K11218; EC 2.7.10.2]
  STAT3 (112853996): signal transducer and activator of transcription 3 [K04692]
  LYN (112859429): tyrosine-protein kinase Lyn isoform X1 [K05854; EC 2.7.10.2]
  SYK (112868539): tyrosine-protein kinase SYK [K05855; EC 2.7.10.2]
  NEDD4 (112855569): E3 ubiquitin-protein ligase NEDD4 [K10591; EC 2.3.2.26]
  RAC1 (112859959): ras-related C3 botulinum toxin substrate 1 [K04392]
  BTK (112871134): tyrosine-protein kinase BTK [K07370; EC 2.7.10.2]
  BLNK (112854330): B-cell linker protein [K07371]
  PLCG2 (112857487): 1-phosphatidylinositol 4,5-bisphosphate phosphodiesterase gamma-2 [K05859; EC 3.1.4.11]
  SKP2 (112861348): S-phase kinase-associated protein 2 [K03875]
  CDKN1B (112867392): cyclin-dependent kinase inhibitor 1B [K06624]
  CCND2 (112867915): G1/S-specific cyclin-D2 [K10151]
  CCND3 (112862913): G1/S-specific cyclin-D3 isoform X1 [K10152]
  CDK4 (112863780): cyclin-dependent kinase 4 [K02089; EC 2.7.11.22]
  CDK6 (112866704): cyclin-dependent kinase 6 [K02091; EC 2.7.11.22]
  CCNA2 (112858444): cyclin-A2 [K06627]
  CCNA1 (112861034): cyclin-A1 [K06627]
  CCNE1 (112851063): G1/S-specific cyclin-E1 isoform X1 [K06626]
  CCNE2 (112859481): G1/S-specific cyclin-E2 [K06626]
  CDK2 (112863472): cyclin-dependent kinase 2 isoform X1 [K02206; EC 2.7.11.22]
  RB1 (112860822): retinoblastoma-associated protein [K06618]
  E2F1 (112869529): transcription factor E2F1 [K17454]
  E2F2 (112862285): transcription factor E2F2 [K09389]
  E2F3 (112853567): LOW QUALITY PROTEIN: transcription factor E2F3 [K06620]

Compounds on the reference map, across all species:
Calcium cation; D-myo-Inositol 1,4,5-trisphosphate; Phosphatidylinositol-3,4,5-trisphosphate

The pathway described above: Epstein-Barr virus infection - Puma concolor (puma)
KEGG pathway pcoo05169
Class: Human Diseases > Infectious disease: viral

Epstein-Barr virus (EBV) is a gamma-herpes virus that widely infects human populations predominantly at an early age but remains mostly asymptomatic. EBV has been linked to a wide spectrum of human malignancies, including nasopharyngeal carcinoma and other hematologic cancers, like Hodgkin's lymphoma, Burkitt's lymphoma (BL), B-cell immunoblastic lymphoma in HIV patients, and posttransplant-associated lymphoproliferative diseases.  EBV has the unique ability to establish life-long latent infection in primary human B lymphocytes. During latent infection, EBV expresses a small subset of genes, including 6 nuclear antigens (EBNA-1, -2, -3A, -3B, -3C, and -LP), 3 latent membrane proteins (LMP-1, -2A, and -2B), 2 small noncoding RNAs (EBER-1 and 2). On the basis of these latent gene expression, three different latency patterns associated with the types of cancers are recognized.

Related pathways:
  Proteasome; MAPK signaling pathway; Calcium signaling pathway; NF-kappa B signaling pathway; Cell cycle; p53 signaling pathway; Apoptosis; Antigen processing and presentation; Toll-like receptor signaling pathway; RIG-I-like receptor signaling pathway; JAK-STAT signaling pathway; B cell receptor signaling pathway
